Organism: Cuscuta campestris. Proteins placed by automatic annotation (unreviewed entries).

Member: phosphoenolpyruvate carboxykinase (ATP) (EC 4.1.1.49). Genes: CCAM_LOCUS4052 (A0A484KJW9)
  oxaloacetate + ATP = phosphoenolpyruvate + ADP + CO2 [RHEA:18617]

Pathway: gluconeogenesis (carbohydrate biosynthesis) in Cuscuta campestris.
